EMBL GEMs Lactobacillus mellis Hon2: Folate Metabolism
Organism: Lactobacillus mellis Hon2
4 reactions and 3 genes.
The model file names no subsystems; reactions are grouped by the subsystem or pathway that their identifiers have in BiGG, VMH, KEGG or MetaCyc, so a group may be only a fragment of its pathway.

1. Dihydrofolate reductase
   7,8-Dihydrofolate + NADP+ <-> NADPH + Folate  (cytosol)
   Genes: WP_045922814.1

2. Formate-tetrahydrofolate ligase, EC 6.3.4.3
   ATP + Formate + 5,6,7,8-Tetrahydrofolate -> 10-Formyltetrahydrofolate + ADP + Phosphate  (cytosol)
   Genes: WP_045922479.1 or WP_045922607.1

3. Methenyltetrahydrofolate cyclohydrolase, EC 3.5.4.9
   H2O + 5,10-Methenyltetrahydrofolate <-> 10-Formyltetrahydrofolate + H+  (cytosol)
   Genes: WP_045922479.1 or WP_045922607.1

4. Methylenetetrahydrofolate dehydrogenase (NADP), EC 1.5.1.5
   5,10-Methylenetetrahydrofolate + NADP+ <-> 5,10-Methenyltetrahydrofolate + NADPH  (cytosol)
   Genes: WP_045922479.1